Pathway: Chagas disease - Puma concolor (puma)
KEGG pathway pcoo05142
Organism: Puma concolor (puma) (Eukaryotes > Animals > Mammals > Carnivora)
Genes are placed on KEGG's reference pathway by orthology. The organism may not use every step.
Class: Human Diseases > Infectious disease: parasitic

Trypanosoma cruzi is an intracellular protozoan parasite that causes Chagas disease, also called American trypanosomiasis. The parasite life cycle involves hematophagous reduviid bugs as vectors. Once parasites enter the host body, they invade diverse host cells including cardiomyocytes. Establishment of infection depends on various parasite molecules such as cruzipain, oligopeptidase B, and trans-sialidase that activate Ca2+ signaling. Internalized parasites escape from the parasitophorous vacuole using secreted pore-forming TcTOX molecule and replicate in the cytosol. Multiplied parasites eventually lyse infected host cells and are released in the circulation. During these events, the parasites manipulate host innate immunity and elicit cardiomyocyte hypertrophy. T lymphocyte responses are also disturbed.

Interactions and regulation (reference wiring, genes placed by orthology):
- IFNG activates IFNGR1/IFNGR2.
- IFNGR1/IFNGR2 indirectly activates NOS2.
- TNF activates TNFRSF1A.
- TNFRSF1A indirectly activates NOS2.
- The complex of TLR6 + TLR2 activates MYD88.
- MYD88 activates IRAK1/IRAK4.
- MYD88 indirectly activates NOS2.
- IRAK1/IRAK4 activates TRAF6.
- TRAF6 indirectly activates MAP2K4 and IKBKG/CHUK/IKBKB.
- TRAF6 indirectly activates MAPK3/MAPK1 and MAPK13/MAPK14/MAPK12 by phosphorylation.
- MAP2K4 activates MAPK8/MAPK10/MAPK9 by phosphorylation.
- MAPK8/MAPK10/MAPK9 activates FOS/JUN by phosphorylation.
- FOS/JUN induces expression of IFNB1, CCL5, 112852822 [CCL2], TNF, IL12A/IL12B, IL6, CXCL8 and 112853148 [CCL3]/112853159 [CCL3].
- MAPK13/MAPK14/MAPK12 activates FOS/JUN.
- MAPK13/MAPK14/MAPK12 indirectly activates PPP2R1A group (PPP2R1A, PPP2R1B, PPP2R2C, PPP2R2B, PPP2R2A, PPP2CA, PPP2CB).
- PPP2R1A group inhibits IRAK1/IRAK4 by dephosphorylation.
- MAPK3/MAPK1 activates FOS/JUN.
- IKBKG/CHUK/IKBKB phosphorylates NFKBIA.
- NFKBIA dissociates from NFKB1/RELA.
- NFKB1/RELA activates PPP2R1A group.
- NFKB1/RELA induces expression of IL1B.
- TLR9 activates MYD88.
- CALR inhibits C1QA/C1QB/C1QC.
- IL10 indirectly inhibits NOS2.
- TGFB1/TGFB2/TGFB3 indirectly inhibits NOS2.
- ACE/112864456 [ACE] inhibits KNG1.
- KNG1 activates BDKRB2.
- BDKRB2 activates GNA14/GNA15/112868673 [GNAQ].
- GNA14/GNA15/112868673 [GNAQ] indirectly activates PLCB3 group (PLCB3, PLCB2, PLCB4, PLCB1).
- GNAI2 group (GNAI2, GNAI1, GNAI3, GNAO1) indirectly activates PLCB3 group.
- GNAS/GNAL/112869430 [GNAS] indirectly activates ADCY1.
- PIK3R1 group (PIK3R1, PIK3R3, PIK3CD, PIK3CB, PIK3CA) activates AKT2/AKT3 via Phosphatidylinositol-3,4,5-trisphosphate.
- FASLG activates FAS.
- FAS activates FADD.
- FADD activates CASP8.
- FADD binds CFLAR.
- CFLAR inhibits CASP8.
- TNFRSF1A indirectly activates FADD.
- The complex of TGFBR1 + TGFBR2 activates SMAD2 by phosphorylation.
- SMAD2 induces expression of SERPINE1.
- FAS indirectly activates CASP8.
- CASP8 indirectly activates NFKBIA.
- NFKB1/RELA induces expression of IL2.
- CD3D group (CD3D, CD3E, CD3G, CD247) indirectly activates CASP8.

Genes:
- PIK3CD (112848856): phosphatidylinositol 4,5-bisphosphate 3-kinase catalytic subunit delta isoform [K00922; EC 2.7.1.153]
- PIK3CB (112849397): phosphatidylinositol 4,5-bisphosphate 3-kinase catalytic subunit beta isoform [K00922; EC 2.7.1.153]
- PIK3CA (112849524): phosphatidylinositol 4,5-bisphosphate 3-kinase catalytic subunit alpha isoform [K00922; EC 2.7.1.153]
- 112864456: LOW QUALITY PROTEIN: angiotensin-converting enzyme-like protein Ace3 [K01283; EC 3.4.15.1]
- ACE (112864597): angiotensin-converting enzyme-like isoform X1 [K01283; EC 3.4.15.1]
- FADD (112851989): FAS-associated death domain protein [K02373]
- NFKB1 (112858048): nuclear factor NF-kappa-B p105 subunit isoform X1 [K02580]
- PIK3R1 (112861619): phosphatidylinositol 3-kinase regulatory subunit alpha isoform X1 [K02649]
- PIK3R3 (112868847): phosphoinositide-3-kinase regulatory subunit alpha/beta/delta [K02649]
- TNF (112853630): tumor necrosis factor [K03156]
- TNFRSF1A (112867910): tumor necrosis factor receptor superfamily member 1A [K03158]
- TRAF6 (112865434): TNF receptor-associated factor 6 [K03175; EC 2.3.2.27]
- PPP2R1A (112850861): serine/threonine-protein phosphatase 2A 65 kDa regulatory subunit A alpha isoform-like [K03456]
- PPP2R1B (112866111): serine/threonine-protein phosphatase 2A 65 kDa regulatory subunit A beta isoform isoform X1 [K03456]
- KNG1 (112849750): kininogen-1 isoform X1 [K03898]
- BDKRB2 (112856307): B2 bradykinin receptor [K03916]
- SERPINE1 (112860099): plasminogen activator inhibitor 1 [K03982]
- C1QA (112862205): complement C1q subcomponent subunit A [K03986]
- C1QB (112862213): complement C1q subcomponent subunit B [K03987]
- C1QC (112871929): complement C1q subcomponent subunit C [K03988]
- PPP2R2C (112859077): protein phosphatase 2, regulatory subunit B, gamma [K04354]
- PPP2R2B (112860914): serine/threonine-protein phosphatase 2A 55 kDa regulatory subunit B beta isoform isoform X1 [K04354]
- PPP2R2A (112869818): serine/threonine-protein phosphatase 2A 55 kDa regulatory subunit B alpha isoform [K04354]
- MAPK3 (112856394): mitogen-activated protein kinase 3 [K04371; EC 2.7.11.24]
- MAPK1 (112870302): mitogen-activated protein kinase 1 [K04371; EC 2.7.11.24]
- FOS (112854981): proto-oncogene c-Fos [K04379]
- PPP2CA (112860397): serine/threonine-protein phosphatase 2A catalytic subunit alpha isoform isoform X1 [K04382; EC 3.1.3.16]
- PPP2CB (112870013): serine/threonine-protein phosphatase 2A catalytic subunit beta isoform [K04382; EC 3.1.3.16]
- TGFBR2 (112850049): TGF-beta receptor type-2 [K04388; EC 2.7.11.30]
- FASLG (112863203): tumor necrosis factor ligand superfamily member 6 [K04389]
- FAS (112851504): tumor necrosis factor receptor superfamily member 6 [K04390]
- CASP8 (112871959): caspase-8 [K04398; EC 3.4.22.61]
- MAP2K4 (112857039): dual specificity mitogen-activated protein kinase kinase 4 [K04430; EC 2.7.12.2]
- MAPK8 (112854846): mitogen-activated protein kinase 8 isoform X1 [K04440; EC 2.7.11.24]
- MAPK10 (112859092): mitogen-activated protein kinase 10 isoform X1 [K04440; EC 2.7.11.24]
- MAPK9 (112861322): mitogen-activated protein kinase 9 isoform X1 [K04440; EC 2.7.11.24]
- MAPK13 (112862836): mitogen-activated protein kinase 13 [K04441; EC 2.7.11.24]
- MAPK14 (112862837): mitogen-activated protein kinase 14 [K04441; EC 2.7.11.24]
- MAPK12 (112863384): mitogen-activated protein kinase 12 [K04441; EC 2.7.11.24]
- JUN (112872218): transcription factor AP-1 [K04448]
- AKT2 (112851313): RAC-beta serine/threonine-protein kinase [K04456; EC 2.7.11.1]
- AKT3 (112863208): RAC-gamma serine/threonine-protein kinase [K04456; EC 2.7.11.1]
- CHUK (112854253): inhibitor of nuclear factor kappa-B kinase subunit alpha [K04467; EC 2.7.11.10]
- SMAD2 (112868176): mothers against decapentaplegic homolog 2 [K04500]
- IL1B (112864068): interleukin-1 beta [K04519]
- GNAO1 (112857493): guanine nucleotide-binding protein G(o) subunit alpha [K04534]
- GNAI2 (112852602): guanine nucleotide-binding protein G(i) subunit alpha-2 [K04630]
- GNAI1 (112866857): guanine nucleotide-binding protein G(i) subunit alpha-1 [K04630]
- GNAI3 (112872095): guanine nucleotide-binding protein G(k) subunit alpha [K04630]
- GNAS (112869078): guanine nucleotide-binding protein G(s) subunit alpha-like [K04632]
- 112869430: neuroendocrine secretory protein 55 [K04632]
- GNAL (112868351): guanine nucleotide-binding protein G(olf) subunit alpha [K04633]
- 112868673: guanine nucleotide-binding protein G(q) subunit alpha isoform X1 [K04634]
- GNA14 (112868631): guanine nucleotide-binding protein subunit alpha-14 [K04636]
- GNA15 (112852816): guanine nucleotide-binding protein subunit alpha-15 [K04637]
- TGFBR1 (112851426): TGF-beta receptor type-1 [K04674; EC 2.7.11.30]
- IFNG (112863468): interferon gamma [K04687]
- CFLAR (112867877): CASP8 and FADD-like apoptosis regulator [K04724]
- MYD88 (112850482): myeloid differentiation primary response protein MyD88 [K04729]
- IRAK1 (112870846): interleukin-1 receptor-associated kinase 1 isoform X1 [K04730; EC 2.7.11.1]
- IRAK4 (112867801): interleukin-1 receptor-associated kinase 4 isoform X1 [K04733; EC 2.7.11.1]
- NFKBIA (112855073): NF-kappa-B inhibitor alpha [K04734]
- RELA (112851941): transcription factor p65 [K04735]
- IFNGR1 (112861963): interferon gamma receptor 1 [K05132]
- IFNGR2 (112849760): interferon gamma receptor 2 [K05133]
- IL6 (112866659): interleukin-6 [K05405]
- IL12A (112849717): interleukin-12 subunit alpha [K05406]
- 112853148: C-C motif chemokine 3-like [K05408]
- 112853159: C-C motif chemokine 3 [K05408]
- IFNB1 (112849621): interferon beta [K05415]
- IL12B (112861083): interleukin-12 subunit beta [K05425]
- IL2 (112858002): interleukin-2 [K05429]
- IL10 (112857775): interleukin-10 [K05443]
- PLCB3 (112851908): LOW QUALITY PROTEIN: 1-phosphatidylinositol 4,5-bisphosphate phosphodiesterase beta-3 [K05858; EC 3.1.4.11]
- PLCB2 (112855622): 1-phosphatidylinositol 4,5-bisphosphate phosphodiesterase beta-2 [K05858; EC 3.1.4.11]
- PLCB4 (112869362): 1-phosphatidylinositol 4,5-bisphosphate phosphodiesterase beta-4 [K05858; EC 3.1.4.11]
- PLCB1 (112869587): 1-phosphatidylinositol 4,5-bisphosphate phosphodiesterase beta-1 [K05858; EC 3.1.4.11]
- CD3D (112865955): T-cell surface glycoprotein CD3 delta chain isoform X1 [K06450]
- CD3E (112865851): T-cell surface glycoprotein CD3 epsilon chain [K06451]
- CD3G (112865849): LOW QUALITY PROTEIN: T-cell surface glycoprotein CD3 gamma chain [K06452]
- CD247 (112863153): LOW QUALITY PROTEIN: T-cell surface glycoprotein CD3 zeta chain [K06453]
- IKBKB (112858003): inhibitor of nuclear factor kappa-B kinase subunit beta [K07209; EC 2.7.11.10]
- IKBKG (112871176): NF-kappa-B essential modulator isoform X1 [K07210]
- ADCY1 (112859788): adenylate cyclase type 1 [K08041; EC 4.6.1.1]
- CALR (112852509): calreticulin [K08057]
- CXCL8 (112858506): interleukin-8 [K10030]
- TLR2 (112858853): toll-like receptor 2 [K10159]
- TLR4 (112860159): toll-like receptor 4 [K10160]
- TLR9 (112852470): toll-like receptor 9 [K10161]
- TLR6 (112858672): toll-like receptor 6 [K10169]
- CCL5 (112852789): C-C motif chemokine 5 [K12499]
- NOS2 (112855216): nitric oxide synthase, inducible [K13241; EC 1.14.13.39]
- TGFB1 (112850697): transforming growth factor beta-1 [K13375]
- TGFB2 (112864785): transforming growth factor beta-2 [K13376]
- TGFB3 (112855350): transforming growth factor beta-3 [K13377]
- 112852822: C-C motif chemokine 2 [K14624]
